Pathway: Glutathione metabolism - Jeotgalibaca porci
KEGG pathway jpo00480
Organism: Jeotgalibaca porci (Prokaryotes > Bacteria > Bacilli > Jeotgalibaca)
Genes are placed on KEGG's reference pathway by orthology. The organism may not use every step.
Class: Metabolism > Metabolism of other amino acids

[Glutathione biosynthesis, glutamate => glutathione (module M00118, partly present)]
1. L-Glutamate => gamma-L-Glutamyl-L-cysteine. ATP + L-Glutamate + L-Cysteine <=> ADP + Orthophosphate + gamma-L-Glutamyl-L-cysteine (R00894, EC 6.3.2.2). Catalysed by glutamate---cysteine ligase: gshAB (G7058_02515).
2. gamma-L-Glutamyl-L-cysteine => Glutathione. ATP + gamma-L-Glutamyl-L-cysteine + Glycine <=> ADP + Orthophosphate + Glutathione (R00497, EC 6.3.2.3). Catalysed by glutamate---cysteine ligase / glutathione synthase: gshAB.

[Further reactions]
- NADPH + Glutathione disulfide => NADP+ + Glutathione. 2 Glutathione + NADP+ <=> Glutathione disulfide + NADPH + H+ (R00115, EC 1.8.1.7). Catalysed by glutathione reductase (NADPH): gorA (G7058_10520).
- Glutathione => Glutathione disulfide. Hydrogen peroxide + 2 Glutathione <=> Glutathione disulfide + 2 H2O (R00274, EC 1.11.1.9). Catalysed by glutathione peroxidase: G7058_05430.
- NADP+ => NADPH. 6-Phospho-D-gluconate + NADP+ <=> D-Ribulose 5-phosphate + CO2 + NADPH + H+ (R01528, EC 1.1.1.44). Catalysed by 6-phosphogluconate dehydrogenase: gndA (G7058_10860).
- NADP+ => NADPH. beta-D-Glucose 6-phosphate + NADP+ <=> D-Glucono-1,5-lactone 6-phosphate + NADPH + H+ (R02736, EC 1.1.1.363, 1.1.1.49). Catalysed by glucose-6-phosphate 1-dehydrogenase: G7058_10785.
